purine ribonucleosides degradation to ribose-1-phosphate

Organism: Listeria monocytogenes 10403S
Source: 10403s_RastCyc 1.0.2.1
This pathway was predicted computationally in this organism.

Reactions in order:
1. H2O + adenosine => ammonia + inosine (EC 3.5.4.4; ADENODEAMIN-RXN)
   no enzyme is linked to this step in the database
2. inosine + phosphate => α-D-ribose-1-phosphate + hypoxanthine (EC 2.4.2.1; INOPHOSPHOR-RXN)
   no enzyme is linked to this step in the database
3. guanosine + phosphate => α-D-ribose-1-phosphate + guanine (EC 2.4.2.1; RXN0-5199)
   enzyme: Purine nucleoside phosphorylase (EC 2.4.2.1), encoded by LMRG_01100, LMRG_01003
4. adenosine + phosphate => α-D-ribose-1-phosphate + adenine (EC 2.4.2.1; ADENPHOSPHOR-RXN)
   no enzyme is linked to this step in the database
5. xanthosine + phosphate => α-D-ribose-1-phosphate + xanthine (EC 2.4.2.1; XANTHOSINEPHOSPHORY-RXN)
   enzyme: Purine nucleoside phosphorylase (EC 2.4.2.1), encoded by LMRG_01003, LMRG_01100
6. α-D-ribose-1-phosphate => D-ribose 5-phosphate (EC 5.4.2.7; PPENTOMUT-RXN)
   enzyme: Phosphopentomutase (EC 5.4.2.7), encoded by LMRG_01101
   follows step 3, 2, 4

Genes (3): LMRG_01100, LMRG_01003, LMRG_01101

Identifier: PWY0-1296
Pathway class: Purine Nucleotides Degradation
Linked pathways: D-ribose 5-phosphate -> pentose phosphate pathway (non-oxidative branch)
Evidence: computational
